Lipopolysaccharide biosynthesis in Phyllobacterium zundukense

Class: Bacterial outer membrane biogenesis. Proteins placed by automatic annotation (unreviewed entries).

Member: 3-deoxy-8-phosphooctulonate synthase (EC 2.5.1.55). Genes: kdsA (B5P45_06140, A0A2N9W1G6)
  D-arabinose 5-phosphate + phosphoenolpyruvate + H2O = 3-deoxy-alpha-D-manno-2-octulosonate-8-phosphate + phosphate [RHEA:14053]
